UTP and CTP dephosphorylation II

Organism: Solanum melongena
Source: EggplantCyc enzyme list, placed on PMN pathways by enzyme name (computationally predicted pathway/genome database)

Steps:
1. ATP + UTP + L-glutamine + H2O => 2 H+ + ADP + phosphate + CTP + L-glutamate (EC 6.3.4.2; CTPSYN-RXN)
   enzyme: CTP synthetase, encoded by SME2.5_01980.1_G00004.1, SME2.5_09092.1_G00002.1, SME2.5_01570.1_G00006.1, SME2.5_00027.1_G00020.1
2. 2 H2O + CTP => 2 H+ + 2 phosphate + CMP (EC 3.6.1.5; RXN-12200)
   no enzyme is linked to this step in the database
3. 2 H2O + UTP => 2 H+ + 2 phosphate + UMP (EC 3.6.1.5; RXN-12199)
   no enzyme is linked to this step in the database

Genes (4): SME2.5_01980.1_G00004.1, SME2.5_09092.1_G00002.1, SME2.5_01570.1_G00006.1, SME2.5_00027.1_G00020.1

Identifier: PWY-7177
Synonyms: pyrimidine nucleotides dephosphorylation
Pathway class: UTP and CTP Dephosphorylation
Evidence in the reference record: computational

Summary (from the reference record of this pathway):
The key enzyme of this pathway is apyrase (EC 3.6.1.5, apyrase). Apyrases are active against both di- and triphosphate nucleotides (NDPs and NTPs) and hydrolyze NTPs to nucleotide monophosphates (NMPs) in two distinct successive phosphate-releasing steps, with NDPs as intermediates. They are widely distributed in eukaryotic cells from yeast [PMID 10409709] to mammals [PMID 9556635], but similar enzymes have also been reported in bacteria [PMID 15576788]. They differ from ATPases, which specifically hydrolyze ATP, by hydrolyzing both ATP and ADP (although the relative rates of ATP and ADP hydrolysis differ depending on the species) [PMID 8611638]. Apyrases can be divided into ecto-apyrases, in which the catalytic domain is outside the cell [PMID 7721538], and endo-apyrases, with the catalytic site inside the cell [PMID 8611638]. Ecto-apyrases participate in neurotransmission, blood platelet aggregation, and pressure regulation. Endo-apyrases are involved in protein glycosylation and sugar level control and in regulation of membrane integrity. Apyrases are well studied in lower [PMID 8703025, 10409709, 12686557] and higher eukaryotes [PMID 9364474, 11985621, 15122917, 16752921], and less so in plants [PMID 8579614, 17434987]. They appear to be absent from bacteria and archaea. Apyrases are involved in many functions, and the pathway may be utilized in different capacities depending on specific cases. One case that has been studied involves protein and lipid glycosylation within the Golgi apparatus. NDP-sugars are synthesized in the cytosol and translocated into the Golgi lumen via specific membrane carriers. After transfer of sugar residues to proteins and lipids by galactosyltransferases, the resulting NDPs is likely hydrolyzed by the apyrases to NMPs. In this way, the NDPs, which are highly inhibitory to galactosyltransferases, do not accumulate in the lumen of the Golgi apparatus. The NMPs then exit the Golgi lumen by exchange with new cytosolic NDP-sugars via an anti-porter [PMID 9204706, 10409709].
